Organism: Niveispirillum cyanobacteriorum. Proteins placed by automatic annotation (unreviewed entries).

Sub-pathway: chorismate from D-erythrose 4-phosphate and phosphoenolpyruvate
Step 2 of 7: 3-dehydroquinate synthase (EC 4.2.3.4). Genes: aroB (C0V82_13445, A0A2K9NDA9)
  7-phospho-2-dehydro-3-deoxy-D-arabino-heptonate = 3-dehydroquinate + phosphate [RHEA:21968]
Step 3 of 7: 3-dehydroquinate dehydratase (EC 4.2.1.10). Genes: aroQ (C0V82_04045, A0A2K9N8T5), aroQ (C0V82_17950, A0A2K9NIZ1)
  3-dehydroquinate = 3-dehydroshikimate + H2O [RHEA:21096]
Step 4 of 7: shikimate dehydrogenase (NADP(+)) (EC 1.1.1.25). Genes: aroE (C0V82_12040, A0A2K9NCT1), aroE (C0V82_17955, A0A2K9NI63)
  shikimate + NADP(+) = 3-dehydroshikimate + NADPH + H(+) [RHEA:17737]
Step 5 of 7: shikimate kinase (EC 2.7.1.71). Genes: aroK (C0V82_13440, A0A2K9NDA5)
  shikimate + ATP = 3-phosphoshikimate + ADP + H(+) [RHEA:13121]
Step 6 of 7: 3-phosphoshikimate 1-carboxyvinyltransferase (EC 2.5.1.19). Genes: aroA (C0V82_10920, A0A2K9NDU0)
  3-phosphoshikimate + phosphoenolpyruvate = 5-O-(1-carboxyvinyl)-3-phosphoshikimate + phosphate [RHEA:21256]
Step 7 of 7: chorismate synthase (EC 4.2.3.5). Genes: aroC (C0V82_17020, A0A2K9NGA7)
  5-O-(1-carboxyvinyl)-3-phosphoshikimate = chorismate + phosphate [RHEA:21020]

Pathway: chorismate biosynthesis (metabolic intermediate biosynthesis) in Niveispirillum cyanobacteriorum.
